XMP biosynthesis via de novo pathway in Echinicola vietnamensis DSM 17526

Class: Purine metabolism. Proteins placed by automatic annotation (unreviewed entries).

Sub-pathway: XMP from IMP
Step 1 of 1: IMP dehydrogenase (EC 1.1.1.205). Genes: guaB (Echvi_1111, L0FVP8)
  IMP + NAD(+) + H2O = XMP + NADH + H(+) [RHEA:11708]
